Pathway: Glyoxylate and dicarboxylate metabolism - Swingsia samuiensis
KEGG pathway ssam00630
Organism: Swingsia samuiensis (Prokaryotes > Bacteria > Alphaproteobacteria > Swingsia)
Genes are placed on KEGG's reference pathway by orthology. The organism may not use every step.
Class: Metabolism > Carbohydrate metabolism

## Reactions
2-Phosphoglycolate => Glycolate. 2-Phosphoglycolate + H2O <=> Glycolate + Orthophosphate (R01334, EC 3.1.3.18). Catalysed by phosphoglycolate phosphatase: E3D00_02745.
Hydrogen peroxide => Oxygen. 2 Hydrogen peroxide <=> Oxygen + 2 H2O (R00009, EC 1.11.1.6). Catalysed by catalase: E3D00_07175.
Glycine => L-Serine. 5,10-Methylenetetrahydrofolate + Glycine + H2O <=> Tetrahydrofolate + L-Serine (R00945, EC 2.1.2.1). Catalysed by glycine hydroxymethyltransferase: E3D00_09920.
Glycine => Ammonia. Glycine + Tetrahydrofolate + NAD+ <=> 5,10-Methylenetetrahydrofolate + Ammonia + CO2 + NADH + H+ (R01221, EC 1.4.1.27). Catalysed by glycine cleavage system P protein (glycine dehydrogenase): gcvP (E3D00_04650); dihydrolipoyl dehydrogenase: lpdA (E3D00_09825); glycine cleavage system T protein (aminomethyltransferase): gcvT (E3D00_04640); glycine cleavage system H protein: gcvH (E3D00_04645).
Acetyl-CoA + Oxaloacetate <=> Citrate. Citrate + CoA <=> Acetyl-CoA + H2O + Oxaloacetate (R00351, EC 2.3.3.1). Catalysed by citrate synthase: E3D00_08910.
Citrate <=> cis-Aconitate. Citrate <=> cis-Aconitate + H2O (R01325, EC 4.2.1.3). Catalysed by aconitate hydratase: acnA (E3D00_03180).
cis-Aconitate <=> Isocitrate. Isocitrate <=> cis-Aconitate + H2O (R01900, EC 4.2.1.3). Catalysed by aconitate hydratase: acnA.
L-Glutamate => L-Glutamine. ATP + L-Glutamate + Ammonia <=> ADP + Orthophosphate + L-Glutamine (R00253, EC 6.3.1.2). Catalysed by glutamine synthetase: glnA (E3D00_04665).
4-Hydroxy-2-oxoglutarate <=> Pyruvate + Glyoxylate (R00470, EC 4.1.3.42). Catalysed by 2-dehydro-3-deoxyphosphogluconate aldolase / (4S)-4-hydroxy-2-oxoglutarate aldolase: eda (E3D00_07085).

## Modules complete in this genome
Glycine cleavage system (M00621)
